Organism: Zostera marina
Source: MapMan bin assignment (PLAZA 5.0)

Ammonium transporter (8):
Zosma1151g00050, Zosma06g28940, Zosma03g27530, Zosma01g38210, Zosma01g02860, Zosma03g06070, Zosma640g00050, Zosma06g28950

Ammonium transporter (5):
Zosma01g20680, Zosma01g20690, Zosma01g32430, Zosma01g38250, Zosma07g00630

MapMan bin: Solute transport > channels > AMT family
Identifier: 24.3.4
Parent bin: Solute transport > channels
Child terms with annotated genes: Solute transport > channels > AMT family > ammonium transporter (AMT1) (8); Solute transport > channels > AMT family > ammonium transporter (AMT2/3) (5)
